ADP-L-glycero-beta-D-manno-heptose biosynthesis in Mesorhizobium australicum

Class: Nucleotide-sugar biosynthesis. Proteins placed by automatic annotation (unreviewed entries).

Sub-pathway: ADP-L-glycero-beta-D-manno-heptose from D-glycero-beta-D-manno-heptose 7-phosphate
Step 3 of 4: D-glycero-beta-D-manno-heptose 1-phosphate adenylyltransferase (EC 2.7.7.70); D-glycero-beta-D-manno-heptose-7-phosphate kinase (EC 2.7.1.167). Genes: hldE (SAMN02982922_4430, A0A1X7PK13)
  D-glycero-beta-D-manno-heptose 1-phosphate + ATP + H(+) = ADP-D-glycero-beta-D-manno-heptose + diphosphate [RHEA:27465]
  D-glycero-beta-D-manno-heptose 7-phosphate + ATP = D-glycero-beta-D-manno-heptose 1,7-bisphosphate + ADP + H(+) [RHEA:27473]
Step 4 of 4: ADP-glyceromanno-heptose 6-epimerase (EC 5.1.3.20). Genes: hldD (SAMN02982922_4431, A0A1X7PJ76)
  ADP-D-glycero-beta-D-manno-heptose = ADP-L-glycero-beta-D-manno-heptose [RHEA:17577]
